Threonine and Lysine Metabolism in Rathayibacter toxicus WAC3373
Subsystem of EMBL GEMs Rathayibacter toxicus WAC3373, a genome-scale metabolic model of Rathayibacter toxicus WAC3373. It holds 13 reactions and 16 genes.
The model file names no subsystems; reactions are grouped by the subsystem or pathway that their identifiers have in BiGG, VMH, KEGG or MetaCyc, so a group may be only a fragment of its pathway.

1. L-2-amino-3-oxobutanoate decarboxylation (spontaneous) (AOBUTDs), EC 1.1.1.381
   L-2-Amino-3-oxobutanoate + H+ → Aminoacetone + CO2  (cytosol)
   Genes: none (spontaneous)

2. Aspartate kinase (ASPK), EC 2.7.2.4
   L-Aspartate + ATP ⇌ 4-Phospho-L-aspartate + ADP  (cytosol)
   Genes: AYW78_RS02115

3. Aspartate-semialdehyde dehydrogenase (ASAD), EC 1.2.1.11
   L-Aspartate 4-semialdehyde + NADP+ + Phosphate ⇌ 4-Phospho-L-aspartate + H+ + NADPH  (cytosol)
   Genes: WP_027691831.1

4. Homoserine dehydrogenase (NADPH) (HSDy), EC 1.1.1.3
   L-Homoserine + NADP+ ⇌ L-Aspartate 4-semialdehyde + H+ + NADPH  (cytosol)
   Genes: AYW78_RS03565

5. Dihydrodipicolinate synthase (DHDPS)
   L-Aspartate 4-semialdehyde + Pyruvate → 2,3-Dihydrodipicolinate + H+ + 2 H2O  (cytosol)
   Genes: dapA or AYW78_RS09340

6. Dihydrodipicolinate reductase (NADPH) (DHDPRy), EC 1.3.1.26
   2,3-Dihydrodipicolinate + H+ + NADPH → NADP+ + 2,3,4,5-Tetrahydrodipicolinate  (cytosol)
   Genes: dapB

7. Tetrahydrodipicolinate succinylase (THDPS), EC 2.3.1.117
   H2O + Succinyl-CoA + 2,3,4,5-Tetrahydrodipicolinate → CoA + N-Succinyl-2-L-amino-6-oxoheptanedioate  (cytosol)
   Genes: AYW78_RS07995 or WP_042734204.1

8. Succinyldiaminopimelate transaminase (SDPTA), EC 2.6.1.17
   2-Oxoglutarate + N-Succinyl-LL-2,6-diaminoheptanedioate ⇌ L-Glutamate + N-Succinyl-2-L-amino-6-oxoheptanedioate  (cytosol)

9. Homoserine kinase (HSK), EC 2.7.1.39
   ATP + L-Homoserine → ADP + H+ + O-Phospho-L-homoserine  (cytosol)
   Genes: thrB

10. Threonine synthase (THRS), EC 4.2.3.1
   H2O + O-Phospho-L-homoserine → Phosphate + L-Threonine  (cytosol)
   Genes: thrC or WP_042734649.1

11. Succinyl-diaminopimelate desuccinylase (SDPDS), EC 3.5.1.18
   H2O + N-Succinyl-LL-2,6-diaminoheptanedioate → LL-2,6-Diaminoheptanedioate + Succinate  (cytosol)
   Genes: AYW78_RS06625 or dapE

12. Diaminopimelate epimerase (DAPE), EC 5.1.1.7
   LL-2,6-Diaminoheptanedioate ⇌ Meso-2,6-Diaminoheptanedioate  (cytosol)
   Genes: dapF

13. Diaminopimelate decarboxylase (DAPDC), EC 4.1.1.20
   Meso-2,6-Diaminoheptanedioate + H+ → CO2 + L-Lysine  (cytosol)
   Genes: AYW78_RS03560 or lysA

Genes: WP_027691831.1, AYW78_RS02115, AYW78_RS03560, lysA, dapF, dapB, dapA, AYW78_RS09340, AYW78_RS03565, thrB, AYW78_RS06625, dapE, AYW78_RS07995, WP_042734204.1, thrC, WP_042734649.1